Carbamoyl phosphate degradation in Alkalicella caledoniensis

Class: Metabolic intermediate metabolism. Proteins placed by automatic annotation (unreviewed entries).

Sub-pathway: CO(2) and NH(3) from carbamoyl phosphate
Step 1 of 1: carbamate kinase (EC 2.7.2.2). Genes: arcC (HYG86_08025, A0A7G9W7S6)
  hydrogencarbonate + NH4(+) + ATP = carbamoyl phosphate + ADP + H2O + H(+) [RHEA:10152]
